EMBL GEMs Streptomyces griseus subsp griseus NBRC 13350: Lysine metabolism
Organism: Streptomyces griseus subsp griseus NBRC 13350
6 reactions and 7 genes.
The model file names no subsystems; reactions are grouped by the subsystem or pathway that their identifiers have in BiGG, VMH, KEGG or MetaCyc, so a group may be only a fragment of its pathway.

- L-Lysine + O2 → CO2 + H+ + H2O + 5-Aminopentanamide in the cytosol. Lysine oxygenase (EC 1.13.12.2), encoded by WP_012381693.1.
- H2O + 5-Aminopentanamide → 5-Aminopentanoate + Ammonia in the cytosol. APENTAMAH (EC 3.5.1.30), encoded by WP_012381692.1.
- 2-Oxoglutarate + 5-Aminopentanoate ⇌ L-Glutamate + 5-Oxopentanoate in the cytosol. 5-aminopentanoate:2-oxoglutarate aminotransferase (EC 2.6.1.48), encoded by WP_012379852.1.
- H2O + NAD+ + 5-Oxopentanoate → 2 H+ + NADH + Glutarate in the cytosol. Glutarate-semialdehyde:NAD+ oxidoreductase (EC 1.2.1.20), encoded by AB0O73_RS13560 [WP_003967346_1] or WP_012377733.1 or WP_012378802.1.
- ATP + CoA + Glutarate → ADP + Phosphate + Glutaryl-CoA in the cytosol. Glutaryl-CoA synthetase (EC 6.2.1.6), no gene assigned.
- FAD + H+ + Glutaryl-CoA → Crotonoyl-CoA + CO2 + FADH2 in the cytosol. Glutaryl-CoA dehydrogenase (citosol) (EC 1.3.99.7), encoded by WP_042497470.1.